Organism: Acer truncatum
Source: MapMan bin assignment (PLAZA 5.0)

Genes assigned to this bin (1):
- Atru.chr8.894

MapMan bin: Enzyme classification > EC_1 oxidoreductases > EC_1.7 oxidoreductase acting on other nitrogenous compound as donor
Identifier: 50.1.7
Parent bin: Enzyme classification > EC_1 oxidoreductases
